(E,E)-4,8,12-trimethyltrideca-1,3,7,11-tetraene biosynthesis

Organism: Brassica rapa FPsc
Source: Brapa_fpscCyc enzyme list, placed on PMN pathways by enzyme name (computationally predicted pathway/genome database)

Reactions in order:
1. geranylgeranyl diphosphate + H2O => (E,E)-geranyllinalool + diphosphate (EC 4.2.3.144; RXN-10441)
   enzyme: (E,E)-geranyllinalool synthase, encoded by Brara.I01514, Brara.K00278
2. H+ + (E,E)-geranyllinalool + NADPH + dioxygen => 4,8,12-trimethyl-1,3,7,11-tridecatetraene + but-1-en-3-one + NADP+ + 2 H2O (EC 1.14.14.58; RXN-8620)
   enzyme: TMTT synthase, encoded by Brara.C03989

Genes (3): Brara.I01514, Brara.K00278, Brara.C03989

Identifier: PWY-6668
Synonyms: TMTT biosynthesis
Pathway class: Terpenoid Biosynthesis
Evidence in the reference record: experimental
References: PMID 16786318, 18398052, 10952311

Summary (from the reference record of this pathway):
General Background 4,8,12-trimethyl-1,3,7,11-tridecatetraene (TMTT) is a volatile homoterpene implicated in attracting pollinators or defending against heribivores in many plant species including Phaseolus lunatus (lima bean), Arabidopsis thaliana col, and Solanum lycopersicum (tomato) [PMID 18842097, 21088219, 10952311, 16786318, 11710601]. In some cases, this volatile compound can participate in tritrophic interactions. For example, in Arabidopsis thaliana col leaf damage by the specialist herbivore pest Pieris rapae can lead to TMTT production which then attracts the parasitoid wasp Cotesia rubecula to feed on P. rapae larvae and to reduce herbivore-induced damage [PMID 11710601]. About This Pathway The GGPP isoprenoid precursor to this pathway is first acted on by a terpene synthase to form (E,E)-geranyllinalool. TMTT is synthesized next through the activity of a cytochrome p450 monooxygenase, but, the exact mechanism of enzyme action is still being investigated. For instance, it is possible that CYP82G1, a p450 enzyme from Arabidopsis, may promote the direct transformation of (E,E)-geranyllinalool to TMTT with the concomittant release of but-1-en-3-one as depicted in this pathway diagram. However, this reaction is labeled a "hypothetical" because the formation of but-1-en-3-one has not been detected in yeast overexpressing CYP82G1. It is also possible that a two-step conversion may occur that includes the formation of intermediate C-18 compound (E,E)-farnesylacetone, but this intermediate has also not been observed in yeast studies using CYP82G1 nor did it act as a good substrate for that enzyme [PMID 21088219]. However, (E,E)-farnesylacetone has been detected to exist in numerous plant species such as Commiphora parvifolia and Salvia hierosolymitana [PMID 20335939, 19935471]. Several researchers have examined this (E,E)-geranyllinalool to TMTT chemical conversion in different plants (see refs in [PMID 21088219]), but further work will be required to clarify the exact manner in which the final step of this pathway is executed. Several lines of evidence suggest that multiple layers of regulation contribute to the control of CYP82G1 and the biosynthesis of TMTT. For example, GES and CYP82G1 both have increased transcript levels in response to treatment with a fungal peptide elicitor [PMID 21088219]. Also, interestingly, mutants that lack CYP82G1 fail to make TMTT but do not accumulate its precursor (E,E)-geranyllinalool suggesting that some sort of feedback inhibition may control the flux into this pathway [PMID 21088219]. In addition, TMTT production depends, in an unknown way, on the jasmonate-signalling associated F-box protein COI1 [PMID 21088219].
